5-phospho-alpha-D-ribose 1-diphosphate biosynthesis in Dolosicoccus paucivorans

Class: Metabolic intermediate biosynthesis. Proteins placed by automatic annotation (unreviewed entries).

Sub-pathway: 5-phospho-alpha-D-ribose 1-diphosphate from D-ribose 5-phosphate (route I)
Step 1 of 1: ribose-phosphate diphosphokinase (EC 2.7.6.1). Genes: prs (CJ205_03795, A0A2N6SNA2)
  D-ribose 5-phosphate + ATP = 5-phospho-alpha-D-ribose 1-diphosphate + AMP + H(+) [RHEA:15609]

Not placed at a step:
Member: phosphopentomutase (EC 5.4.2.7). Genes: deoB (CJ205_01725, A0A2N6SPB7)
  alpha-D-ribose 1-phosphate = D-ribose 5-phosphate [RHEA:18793]
  2-deoxy-alpha-D-ribose 1-phosphate = 2-deoxy-D-ribose 5-phosphate [RHEA:27658]
